Carbapenem biosynthesis - Gamma proteobacterium HdN1
KEGG pathway gpb00332
Organism: Gamma proteobacterium HdN1 (Prokaryotes > Bacteria > other Gammaproteobacteria > unclassified Gammaproteobacteria)
Projected from a reference pathway through KEGG orthologs, so not all of it need apply to this organism.
Class: Metabolism > Biosynthesis of other secondary metabolites

Reactions:
- L-Glutamate => L-Glutamyl 5-phosphate. ATP + L-Glutamate <=> ADP + L-Glutamyl 5-phosphate (R00239, EC 2.7.2.11). Catalysed by glutamate 5-kinase: proB (HDN1F_03210).
- L-Glutamyl 5-phosphate => L-Glutamate 5-semialdehyde. L-Glutamate 5-semialdehyde + Orthophosphate + NADP+ <=> L-Glutamyl 5-phosphate + NADPH + H+ (R03313, EC 1.2.1.41). Catalysed by glutamate-5-semialdehyde dehydrogenase: proA (HDN1F_04480).
